# Tryptophan metabolism - Dyadobacter chenhuakuii
KEGG pathway dyc00380
Organism: Dyadobacter chenhuakuii (Prokaryotes > Bacteria > Bacteroidota > Dyadobacter)
Derived from the reference map by orthology, which does not show that the pathway is active here.
Class: Metabolism > Amino acid metabolism

Reactions:
  3-Hydroxyanthranilate => Cinnavalininate. 2 3-Hydroxyanthranilate + 4 Oxygen <=> Cinnavalininate + 2 Superoxide + 2 Hydrogen peroxide + 2 H+ (R02670, EC 1.11.1.21, 1.11.1.6). Catalysed by catalase: NFI80_02245, NFI80_25190; catalase-peroxidase: katG (NFI80_05530).
  (Indol-3-yl)acetamide => Indole-3-acetate. (Indol-3-yl)acetamide + H2O <=> Indole-3-acetate + Ammonia (R03096, EC 3.5.1.4). Catalysed by amidase: NFI80_24590.
  2-Oxoadipate => Glutaryl-CoA. 2-Oxoadipate + CoA + NAD+ <=> Glutaryl-CoA + CO2 + NADH + H+ (R01933, EC 1.2.1.-). Catalysed by dihydrolipoyl dehydrogenase: lpdA (NFI80_17550); 2-oxoglutarate dehydrogenase E2 component (dihydrolipoamide succinyltransferase): NFI80_05355, odhB (NFI80_24895).
  Glutaryl-CoA => Crotonoyl-CoA. Glutaryl-CoA + Electron-transferring flavoprotein <=> Crotonoyl-CoA + Reduced electron-transferring flavoprotein + CO2 (R02488, EC 1.3.8.6). Catalysed by glutaryl-CoA dehydrogenase: NFI80_10680, NFI80_24275.
  Acetoacetyl-CoA => Acetyl-CoA. 2 Acetyl-CoA <=> CoA + Acetoacetyl-CoA (R00238, EC 2.3.1.9). Catalysed by acetyl-CoA C-acetyltransferase: NFI80_03265.

Compounds on the reference map, across all species:
Acetyl-CoA; L-Tryptophan; Anthranilate; 2-Oxoadipate; L-Kynurenine; Indolepyruvate; Acetoacetyl-CoA; Tryptamine; Indole; Glutaryl-CoA; 3-Hydroxyanthranilate; Indole-3-acetaldehyde; 5-Hydroxy-L-tryptophan; Serotonin; Crotonoyl-CoA; Indole-3-acetate; Indole-3-ethanol; N-Acetylserotonin; 7,8-Dihydroxykynurenate; (S)-3-Hydroxybutanoyl-CoA; 7,8-Dihydro-7,8-dihydroxykynurenate; 4-(2-Aminophenyl)-2,4-dioxobutanoate; Melatonin; 4-Hydroxy-2-quinolinecarboxylic acid; 2-Aminophenol; 2-Aminophenoxazin-3-one; N-Acetylisatin; 2-Aminomuconate; N-Acetylindoxyl; Xanthurenic acid; (Indol-3-yl)acetamide; L-Formylkynurenine; 2,3-Dihydroxyindole; Indole-3-acetaldehyde oxime; 3-Indoleacetonitrile; 3-Hydroxy-L-kynurenine; (Indol-3-yl)glycolaldehyde; gamma-Oxalocrotonate; 2-Formylaminobenzaldehyde; Quinolinate; 2-Aminomuconate semialdehyde; 2-Amino-3-carboxymuconate semialdehyde; 5-Hydroxyindoleacetaldehyde; 5-Hydroxyindoleacetate; 3-Hydroxykynurenamine; 4,8-Dihydroxyquinoline; 5-Hydroxykynurenamine; 4,6-Dihydroxyquinoline; Cinnavalininate; 5-(3'-Carboxy-3'-oxopropenyl)-4,6-dihydroxypicolinate; Formyl-N-acetyl-5-methoxykynurenamine; 6-Hydroxymelatonin; 3-Methylindolepyruvate; 4-(2-Amino-3-hydroxyphenyl)-2,4-dioxobutanoate; 5-Hydroxyindolepyruvate; Formyl-5-hydroxykynurenamine; 5-Hydroxy-N-formylkynurenine; 5-Hydroxykynurenine; 4-(2-Amino-5-hydroxyphenyl)-2,4-dioxobutanoate; Formylanthranilate; 5-(2'-Formylethyl)-4,6-dihydroxypicolinate; 5-(2'-Carboxyethyl)-4,6-dihydroxypicolinate; 5-(3'-Carboxy-3'-oxopropyl)-4,6-dihydroxypicolinate; Indoxyl; 5-Methoxytryptamine; 5-Methoxyindoleacetate; 6-Hydroxykynurenate; 8-Methoxykynurenate; 3-Methoxyanthranilate; 5-Hydroxyindoleacetylglycine; 3-Methyldioxyindole; 2-Formaminobenzoylacetate; Glucobrassicin; N-Methylserotonin; N-Methyltryptamine; Skatole; Picolinic acid; Indolylmethylthiohydroximate; Indolylmethyl-desulfoglucosinolate; S-(Indolylmethylthiohydroximoyl)-L-cysteine; N-Hydroxyl-tryptamine; (R)-(Indol-3-yl)lactate; 2-Oxoindole-3-acetate

Related pathways:
  Glycolysis / Gluconeogenesis; Benzoate degradation; Phenylalanine, tyrosine and tryptophan biosynthesis; Aminobenzoate degradation; Nicotinate and nicotinamide metabolism
